PGSC0003DMG400000380 targets
Solanum tuberosum, PlantRegMap

Method: promoter scan with the factor's binding motif, no further support

Genes with the motif in their promoter (433):
PGSC0003DMG400001900, PGSC0003DMG400033081, PGSC0003DMG400022482, PGSC0003DMG400040616, PGSC0003DMG400014810, PGSC0003DMG400024113, PGSC0003DMG400013646, PGSC0003DMG400017433, PGSC0003DMG400000864, PGSC0003DMG400031323, PGSC0003DMG400046359, PGSC0003DMG400013753, PGSC0003DMG400000256, PGSC0003DMG400022835, PGSC0003DMG400044473, PGSC0003DMG400000255, PGSC0003DMG400035122, PGSC0003DMG400000959, PGSC0003DMG402019860, PGSC0003DMG400044848, PGSC0003DMG400015920, PGSC0003DMG400006876, PGSC0003DMG400012826, PGSC0003DMG402008288, PGSC0003DMG400011739,
PGSC0003DMG400016962, PGSC0003DMG400032094, PGSC0003DMG400025097, PGSC0003DMG400044786, PGSC0003DMG401006315, PGSC0003DMG400002960, PGSC0003DMG400014270, PGSC0003DMG400035583, PGSC0003DMG400011279, PGSC0003DMG400002916, PGSC0003DMG402008665, PGSC0003DMG400045177, PGSC0003DMG400024964, PGSC0003DMG400006019, PGSC0003DMG400021346, PGSC0003DMG400009424, PGSC0003DMG400017219, PGSC0003DMG400001648, PGSC0003DMG400040300, PGSC0003DMG400011968, PGSC0003DMG400011478, PGSC0003DMG400021839, PGSC0003DMG400000444, PGSC0003DMG400000320, PGSC0003DMG400015844,
PGSC0003DMG400046550, PGSC0003DMG400021629, PGSC0003DMG400040446, PGSC0003DMG400005481, PGSC0003DMG400000123, PGSC0003DMG400036462, PGSC0003DMG400037008, PGSC0003DMG400041812, PGSC0003DMG400022168, PGSC0003DMG400008658, PGSC0003DMG400018179, PGSC0003DMG400026167, PGSC0003DMG400001527, PGSC0003DMG402023373, PGSC0003DMG400014534, PGSC0003DMG400036455, PGSC0003DMG400005893, PGSC0003DMG400021934, PGSC0003DMG400004607, PGSC0003DMG400011009, PGSC0003DMG400015946, PGSC0003DMG400036088, PGSC0003DMG400037152, PGSC0003DMG401030312, PGSC0003DMG400038937,
PGSC0003DMG400012563, PGSC0003DMG400042637, PGSC0003DMG400042601, PGSC0003DMG400000413, PGSC0003DMG400028227, PGSC0003DMG400047284, PGSC0003DMG400035566, PGSC0003DMG400041551, PGSC0003DMG404015682, PGSC0003DMG400000317, PGSC0003DMG400045724, PGSC0003DMG400039425, PGSC0003DMG400044323, PGSC0003DMG400016794, PGSC0003DMG400009627, PGSC0003DMG400017876, PGSC0003DMG402030815, PGSC0003DMG400045871, PGSC0003DMG400038772, PGSC0003DMG400038764, PGSC0003DMG400011447, PGSC0003DMG400041963, PGSC0003DMG400042109, PGSC0003DMG400037434, PGSC0003DMG400006627,
PGSC0003DMG400031373, PGSC0003DMG400034751, PGSC0003DMG400047199, PGSC0003DMG401015901, PGSC0003DMG400024784, PGSC0003DMG400011365, PGSC0003DMG400007890, PGSC0003DMG400030506, PGSC0003DMG400000213, PGSC0003DMG400007408, PGSC0003DMG400007147, PGSC0003DMG401004637, PGSC0003DMG400044878, PGSC0003DMG400026048, PGSC0003DMG400043911, PGSC0003DMG400020548, PGSC0003DMG400039716, PGSC0003DMG400007322, PGSC0003DMG400030401, PGSC0003DMG400017442, PGSC0003DMG400039153, PGSC0003DMG400039994, PGSC0003DMG400043446, PGSC0003DMG401028933, PGSC0003DMG400043564,
PGSC0003DMG400020354, PGSC0003DMG400030326, PGSC0003DMG400034625, PGSC0003DMG400019280, PGSC0003DMG400008067, PGSC0003DMG400009608, PGSC0003DMG400009173, PGSC0003DMG400044039, PGSC0003DMG400000578, PGSC0003DMG400027743, PGSC0003DMG400007436, PGSC0003DMG400028109, PGSC0003DMG400035235, PGSC0003DMG400024476, PGSC0003DMG400026119, PGSC0003DMG400038398, PGSC0003DMG400025758, PGSC0003DMG401000938, PGSC0003DMG400042310, PGSC0003DMG400001182, PGSC0003DMG400030239, PGSC0003DMG402013738, PGSC0003DMG400003687, PGSC0003DMG400024471, PGSC0003DMG400002633,
PGSC0003DMG400015381, PGSC0003DMG400035305, PGSC0003DMG400001591, PGSC0003DMG400007169, PGSC0003DMG400006369, PGSC0003DMG400009455, PGSC0003DMG401019012, PGSC0003DMG400026097, PGSC0003DMG400008852, PGSC0003DMG400002169, PGSC0003DMG400010735, PGSC0003DMG402029739, PGSC0003DMG400040923, PGSC0003DMG400017957, PGSC0003DMG400011977, PGSC0003DMG400022160, PGSC0003DMG400004098, PGSC0003DMG400011644, PGSC0003DMG400045435, PGSC0003DMG400035603, PGSC0003DMG401012957, PGSC0003DMG400022170, PGSC0003DMG400023867, PGSC0003DMG400021189, PGSC0003DMG400009124,
PGSC0003DMG400017701, PGSC0003DMG400044980, PGSC0003DMG400007479, PGSC0003DMG400009125, PGSC0003DMG400018411, PGSC0003DMG400038201, PGSC0003DMG400013929, PGSC0003DMG402025767, PGSC0003DMG400039661, PGSC0003DMG400010462, PGSC0003DMG400000151, PGSC0003DMG400030427, PGSC0003DMG400037282, PGSC0003DMG400014121, PGSC0003DMG400017883, PGSC0003DMG400011549, PGSC0003DMG400006239, PGSC0003DMG400027729, PGSC0003DMG400027075, PGSC0003DMG400007429, PGSC0003DMG400041038, PGSC0003DMG400009996, PGSC0003DMG400006804, PGSC0003DMG400034394, PGSC0003DMG400040938,
PGSC0003DMG400036541, PGSC0003DMG400001804, PGSC0003DMG400018409, PGSC0003DMG400003984, PGSC0003DMG400013486, PGSC0003DMG400046910, PGSC0003DMG400023030, PGSC0003DMG400028136, PGSC0003DMG400001078, PGSC0003DMG400007522, PGSC0003DMG401004779, PGSC0003DMG400037418, PGSC0003DMG400021737, PGSC0003DMG400003210, PGSC0003DMG400017567, PGSC0003DMG400042755, PGSC0003DMG400039444, PGSC0003DMG400036990, PGSC0003DMG400001768, PGSC0003DMG400025839, PGSC0003DMG400000889, PGSC0003DMG400006629, PGSC0003DMG400045468, PGSC0003DMG400007136, PGSC0003DMG400022818,
PGSC0003DMG400044270, PGSC0003DMG401000083, PGSC0003DMG400007819, PGSC0003DMG400022383, PGSC0003DMG400028886, PGSC0003DMG400016571, PGSC0003DMG400025216, ATG8CL, PGSC0003DMG400023069, PGSC0003DMG402016333, PGSC0003DMG400016055, PGSC0003DMG400008165, PGSC0003DMG400027733, PGSC0003DMG400038986, PGSC0003DMG400039881, PGSC0003DMG400017517, PGSC0003DMG400030794, PGSC0003DMG400028904, PGSC0003DMG400000800, PGSC0003DMG400001107, PGSC0003DMG400034354, PGSC0003DMG400037358, PGSC0003DMG401015877, PGSC0003DMG400032575, PGSC0003DMG400031777,
PGSC0003DMG400001234, PGSC0003DMG400025957, PGSC0003DMG400017865, PGSC0003DMG400029773, PGSC0003DMG400024764, PGSC0003DMG400011742, PGSC0003DMG400037465, PGSC0003DMG400003256, PGSC0003DMG400046335, PGSC0003DMG401009270, PGSC0003DMG400031724, PGSC0003DMG400013120, PGSC0003DMG400047137, PGSC0003DMG400020508, PGSC0003DMG401027116, PGSC0003DMG400010933, PGSC0003DMG400001478, PGSC0003DMG400034444, PGSC0003DMG400018628, PGSC0003DMG400025954, PGSC0003DMG400013027, PGSC0003DMG400043185, PGSC0003DMG400016424, PGSC0003DMG400030426, PGSC0003DMG400014259,
PGSC0003DMG400012286, PGSC0003DMG400014845, PGSC0003DMG400011197, PGSC0003DMG400004703, PGSC0003DMG400020358, PGSC0003DMG400041029, PGSC0003DMG400019420, PGSC0003DMG400037288, PGSC0003DMG400034904, PGSC0003DMG400033569, PGSC0003DMG400015925, PGSC0003DMG400037643, PGSC0003DMG400030069, PGSC0003DMG400009504, PGSC0003DMG400045624, PGSC0003DMG402001978, PGSC0003DMG400036788, PGSC0003DMG400046678, PGSC0003DMG400013726, PGSC0003DMG400039712, PGSC0003DMG400044088, PGSC0003DMG400023012, PGSC0003DMG400004784, PGSC0003DMG400030345, PGSC0003DMG400013306,
PGSC0003DMG400024580, PGSC0003DMG400037069, PGSC0003DMG400034485, PGSC0003DMG400045462, PGSC0003DMG400045642, PGSC0003DMG400014764, PGSC0003DMG400001688, PGSC0003DMG400026212, PGSC0003DMG400045234, PGSC0003DMG400042105, PGSC0003DMG400038046, PGSC0003DMG402009045, PGSC0003DMG400045303, PGSC0003DMG400030084, PGSC0003DMG400028004, PGSC0003DMG400002257, PGSC0003DMG400016320, PGSC0003DMG400020861, PGSC0003DMG400039100, PGSC0003DMG400044824, PGSC0003DMG400043090, PGSC0003DMG400027452, PGSC0003DMG400002509, PGSC0003DMG400029841, PGSC0003DMG400021668,
PGSC0003DMG400001649, PGSC0003DMG400037431, PGSC0003DMG400038814, PGSC0003DMG400027636, PGSC0003DMG401025958, PGSC0003DMG400010681, PGSC0003DMG400018438, PGSC0003DMG400004294, PGSC0003DMG400000442, PGSC0003DMG400024277, PGSC0003DMG402016926, PGSC0003DMG400009110, PGSC0003DMG400045919, PGSC0003DMG400021838, PGSC0003DMG400002908, PGSC0003DMG400004046, PGSC0003DMG400018273, PGSC0003DMG400042351, PGSC0003DMG400020489, PGSC0003DMG400019949, PGSC0003DMG400046123, PGSC0003DMG400008410, PGSC0003DMG402020126, PGSC0003DMG400007489, PGSC0003DMG400045601,
PGSC0003DMG400002041, PGSC0003DMG400003708, PGSC0003DMG400030405, PGSC0003DMG400016747, PGSC0003DMG400030400, PGSC0003DMG400000516, PGSC0003DMG400017507, PGSC0003DMG400036472, PGSC0003DMG400002731, PGSC0003DMG400018397, PGSC0003DMG400001474, PGSC0003DMG400013137, PGSC0003DMG400014952, PGSC0003DMG400016895, PGSC0003DMG400008033, PGSC0003DMG400015336, PGSC0003DMG400014676, PGSC0003DMG400045700, PGSC0003DMG400010713, PGSC0003DMG400044358, PGSC0003DMG400035373, PGSC0003DMG401004292, PGSC0003DMG400024566, PGSC0003DMG400027647, PGSC0003DMG400003239,
PGSC0003DMG400040555, PGSC0003DMG400020291, PGSC0003DMG400001360, PGSC0003DMG400015707, PGSC0003DMG402001984, PGSC0003DMG400010706, PGSC0003DMG400033639, PGSC0003DMG400023544, PGSC0003DMG400010671, PGSC0003DMG400015036, PGSC0003DMG400010840, PGSC0003DMG400025939, PGSC0003DMG400041453, PGSC0003DMG400044597, PGSC0003DMG400011839, PGSC0003DMG400034462, PGSC0003DMG400041845, PGSC0003DMG400043025, PGSC0003DMG400002724, PGSC0003DMG400025012, PGSC0003DMG400039703, PGSC0003DMG400000512, PGSC0003DMG400000604, PGSC0003DMG400026449, PGSC0003DMG400007390,
PGSC0003DMG400027750, PGSC0003DMG400005737, PGSC0003DMG400002849, PGSC0003DMG402025314, PGSC0003DMG400042510, PGSC0003DMG400008289, PGSC0003DMG400001221, PGSC0003DMG400044815, PGSC0003DMG400022460, PGSC0003DMG400036858, PGSC0003DMG400037460, PGSC0003DMG402003864, PGSC0003DMG400011502, PGSC0003DMG400045035, PGSC0003DMG400006224, PGSC0003DMG400010498, PGSC0003DMG400037630, PGSC0003DMG400034862, PGSC0003DMG400039554, PGSC0003DMG400000370, PGSC0003DMG400037860, PGSC0003DMG400004172, PGSC0003DMG400029860, PGSC0003DMG400007228, PGSC0003DMG400034433,
PGSC0003DMG400036129, PGSC0003DMG400044146, PGSC0003DMG400000540, PGSC0003DMG400014352, PGSC0003DMG400024612, PGSC0003DMG400006622, PGSC0003DMG400041200, PGSC0003DMG400024891
